Urea degradation in Thalassovita litoralis

Class: Nitrogen metabolism. Proteins placed by automatic annotation (unreviewed entries).

Sub-pathway: CO(2) and NH(3) from urea (urease route)
Step 1 of 1: urease (EC 3.5.1.5). Genes: ureA (SAMN06265173_10192, A0A521ADU3), ureB (SAMN06265173_10194, A0A521AE04), ureC (SAMN06265173_10195, A0A521AE88)
  urea + 2 H2O + H(+) = hydrogencarbonate + 2 NH4(+) [RHEA:20557]
